trehalose biosynthesis I

Organism: Sorghum bicolor
Source: SorghumCyc 1.0.1 (computationally predicted pathway/genome database)

Reactions in order:
1. UDP-D-glucose + α-D-glucose 6-phosphate => UDP + trehalose 6-phosphate (EC 2.4.1.15; TREHALOSE6PSYN-RXN)
   enzyme: alpha,alpha-trehalose-phosphate synthase, putative, expressed, encoded by Sb03g009770.1 (SB03G009770.1), Sb03g009770.2 (SB03G009770.2), Sb03g009770.3 (SB03G009770.3), Sb01g040800.1 (SB01G040800.1), Sb03g033590.1 (SB03G033590.1), Sb03g034640.1 (SB03G034640.1), Sb01g042380.1 (SB01G042380.1), Sb02g023610.1 (SB02G023610.1), Sb02g024140.1 (SB02G024140.1), Sb09g025660.1 (SB09G025660.1), Sb09g025790.1 (SB09G025790.1), Sb07g004180.1 (SB07G004180.1), Sb07g020270.1 (SB07G020270.1), Sb07g021920.1 (SB07G021920.1), Sb04g001670.1 (SB04G001670.1), Sb04g035560.1 (SB04G035560.1)
   enzyme: alpha,alpha-trehalose-phosphate synthase (UDP-forming), encoded by Sb01g031280.1 (SB01G031280.1)
2. trehalose 6-phosphate + H2O => trehalose + phosphate (EC 3.1.3.12; TREHALOSEPHOSPHA-RXN)
   enzyme: trehalose-phosphatase, encoded by Sb10g007770.1 (SB10G007770.1), Sb09g025790.1 (SB09G025790.1), Sb09g025660.1 (SB09G025660.1), Sb08g006160.1 (SB08G006160.1), Sb07g021920.1 (SB07G021920.1), Sb07g020270.1 (SB07G020270.1), Sb07g020100.1 (SB07G020100.1), Sb07g004180.1 (SB07G004180.1), Sb04g035560.1 (SB04G035560.1), Sb04g032760.1 (SB04G032760.1), Sb04g032740.2 (SB04G032740.2), Sb04g032740.1 (SB04G032740.1), Sb04g027650.1 (SB04G027650.1), Sb04g001670.1 (SB04G001670.1), Sb03g034640.1 (SB03G034640.1), Sb03g033590.1 (SB03G033590.1), Sb03g009770.3 (SB03G009770.3), Sb03g009770.2 (SB03G009770.2), Sb03g009770.1 (SB03G009770.1), Sb02g039820.1 (SB02G039820.1), Sb02g039810.1 (SB02G039810.1), Sb02g039800.1 (SB02G039800.1), Sb02g039790.1 (SB02G039790.1), Sb02g033420.1 (SB02G033420.1), Sb02g024140.1 (SB02G024140.1), Sb02g023610.1 (SB02G023610.1), Sb02g023260.1 (SB02G023260.1), Sb01g042380.1 (SB01G042380.1), Sb01g040800.1 (SB01G040800.1), Sb01g033800.1 (SB01G033800.1), Sb01g029590.1 (SB01G029590.1)

Genes (32): Sb03g009770.1, Sb03g009770.2, Sb03g009770.3, Sb01g040800.1, Sb03g033590.1, Sb03g034640.1, Sb01g042380.1, Sb02g023610.1, Sb02g024140.1, Sb01g031280.1, Sb09g025660.1, Sb09g025790.1, Sb07g004180.1, Sb07g020270.1, Sb07g021920.1, Sb04g001670.1, Sb04g035560.1, Sb10g007770.1, Sb08g006160.1, Sb07g020100.1, Sb04g032760.1, Sb04g032740.2, Sb04g032740.1, Sb04g027650.1, Sb02g039820.1, Sb02g039810.1, Sb02g039800.1, Sb02g039790.1, Sb02g033420.1, Sb02g023260.1, Sb01g033800.1, Sb01g029590.1

Identifier: TRESYN-PWY
Synonyms: trehalose biosynthesis
Pathway class: Trehalose biosynthesis
Linked pathways: trehalose -> trehalose degradation II (high osmolarity)
Expected taxonomic range: Bacteria; Fungi
Evidence: computational
